XMP biosynthesis via de novo pathway in Saezia sanguinis

Class: Purine metabolism. Proteins placed by automatic annotation (unreviewed entries).

Sub-pathway: XMP from IMP
Step 1 of 1: IMP dehydrogenase (EC 1.1.1.205). Genes: guaB_1 (CUZ56_00361, A0A433SGJ4)
  IMP + NAD(+) + H2O = XMP + NADH + H(+) [RHEA:11708]
